EMBL GEMs Aestuariibacter aggregatus CGMCC 1 8995: Nucleotide Salvage Pathway
Organism: Aestuariibacter aggregatus CGMCC 1 8995
93 reactions and 75 genes.
The model file names no subsystems; reactions are grouped by the subsystem or pathway that their identifiers have in BiGG, VMH, KEGG or MetaCyc, so a group may be only a fragment of its pathway.

reaction | equation | compartment | EC | gene rule | PMID
Adenylate kinase | AMP + ATP <-> 2 ADP | cytosol | 2.7.4.3 | WP_073322858.1 | -
Adentylate kinase (GTP) | AMP + GTP <-> ADP + GDP | cytosol | 2.7.4.4 | WP_073322858.1 | -
Adenylate cyclase | ATP -> CAMP + Diphosphate | cytosol | 4.6.1.1 | WP_073322242.1 or WP_073324288.1 or WP_084526381.1 | -
3',5'-cyclic-nucleotide phosphodiesterase | CAMP + H2O -> AMP + H+ | cytosol | 3.1.4.53 | WP_073317009.1 or WP_073322884.1 | -
ADPribose diphosphatase | ADPribose + H2O -> AMP + 2 H+ + Alpha-D-Ribose 5-phosphate | cytosol | 3.6.1.13 | WP_073317987.1 or WP_073325305.1 or WP_084526611.1 | -
Adenine phosphoribosyltransferase | Adenine + 5-Phospho-alpha-D-ribose 1-diphosphate -> AMP + Diphosphate | cytosol | 2.4.2.8 | WP_073322732.1 | -
Ap4A synthetase | 2 ATP + H+ -> P1,P4-Bis(5'-adenosyl) tetraphosphate + Diphosphate | cytosol | 2.7.7 | WP_073318866.1 | -
Ap4A hydrolase | P1,P4-Bis(5'-adenosyl) tetraphosphate + H2O -> 2 ADP + 2 H+ | cytosol | 3.6.1.41 | WP_073320356.1 | -
ATP amine hydrolysis (spontaneous) | ATP + H+ + H2O -> ITP + Ammonium | cytosol | 3.5.4.18 | none (spontaneous) | -
Adentylate kinase (ITP) | AMP + ITP <-> ADP + IDP | cytosol | - | WP_073322858.1 | -
Nucleoside-triphosphatase (ITP) | H2O + ITP -> H+ + IDP + Phosphate | cytosol | 3.6.1.5 | WP_073317981.1 or WP_073324349.1 | -
Nucleoside triphosphate pyrophosphorylase (itp) | H2O + ITP -> H+ + IMP + Diphosphate | cytosol | 3.6.1.8 | WP_073323209.1 | -
5'-nucleotidase (IMP) | H2O + IMP -> Inosine + Phosphate | cytosol | 3.1.3.5 | WP_073325264.1 | -
Inosine hydrolase | H2O + Inosine -> Hypoxanthine + D-Ribose | cytosol | 3.2.2.8 | WP_073319704.1 | -
Hypoxanthine dehydrogenase | H2O + Hypoxanthine + Nicotinamide adenine dinucleotide -> H+ + Nicotinamide adenine dinucleotide - reduced + Xanthine | cytosol | 1.17.1.4 | WP_073321707.1 or WP_073321914.1 or (WP_073324926.1 and WP_073324927.1) | -
Xanthine dehydrogenase | H2O + Nicotinamide adenine dinucleotide + Xanthine -> H+ + Nicotinamide adenine dinucleotide - reduced + Urate | cytosol | 1.17.1.4 | WP_073321707.1 or WP_073321914.1 or WP_073324102.1 or (WP_073324926.1 and WP_073324927.1) | -
Hypoxanthine phosphoribosyltransferase (Hypoxanthine) | Hypoxanthine + 5-Phospho-alpha-D-ribose 1-diphosphate -> IMP + Diphosphate | cytosol | 2.4.2.8 | WP_073324872.1 | -
Purine-nucleoside phosphorylase (Deoxyinosine) | Deoxyinosine + Phosphate <-> 2-Deoxy-D-ribose 1-phosphate + Hypoxanthine | cytosol | 2.4.2.4 | - | -
Deoxyuridine phosphorylase | Deoxyuridine + Phosphate <-> 2-Deoxy-D-ribose 1-phosphate + Uracil | cytosol | 2.4.2.4 | - | -
Pyrimidine oxygenase | H+ + Nicotinamide adenine dinucleotide - reduced + O2 + Uracil -> Nicotinamide adenine dinucleotide + Ureidoacrylate peracid | cytosol | - | WP_073316805.1 and WP_073316816.1 | -
Peroxyureidoacrylate hydrolase | H2O + Ureidoacrylate peracid -> Carbamate + H+ + Peroxyaminoacrylate | cytosol | 3.5.1.110 | WP_073316807.1 | -
Carbamate deaminase | Carbamate + 2 H+ -> CO2 + Ammonium | cytosol | 4.2.1.104 | none (spontaneous) | -
Peroxyaminoacrylate reductase | Nicotinamide adenine dinucleotide - reduced + Peroxyaminoacrylate -> 3-Aminoacrylate + H2O + Nicotinamide adenine dinucleotide | cytosol | - | WP_073316809.1 | -
3-aminoacrylate hydrolase | 3-Aminoacrylate + H+ + H2O -> Malonate semialdehyde + Ammonium | cytosol | 3.5.1.- | WP_073316811.1 | -
Uracil phosphoribosyltransferase | 5-Phospho-alpha-D-ribose 1-diphosphate + Uracil -> Diphosphate + UMP | cytosol | 2.4.2.9 | WP_073319626.1 | -
5'-nucleotidase (UMP) | H2O + UMP -> Phosphate + Uridine | cytosol | 3.1.3.5 | WP_073317321.1 or WP_073325264.1 | -
Uridine kinase (GTP:Uridine) | GTP + Uridine -> GDP + H+ + UMP | cytosol | 2.7.1.48 | WP_073325143.1 | -
UMP kinase | ATP + UMP <-> ADP + UDP | cytosol | 2.7.4.4 | WP_073324608.1 | -
Cytosine deaminase | Cytosine + H+ + H2O -> Ammonium + Uracil | cytosol | 3.5.4.1 | WP_073319263.1 | -
Cytidylate kinase (CMP) | ATP + CMP <-> ADP + CDP | cytosol | 2.7.4.25 | WP_073324608.1 | -
Nucleoside-diphosphate kinase (ATP:CDP) | ATP + CDP <-> ADP + CTP | cytosol | 2.7.4.6 | WP_073322858.1 or WP_073323091.1 | -
Nucleoside-triphosphatase (CTP) | CTP + H2O -> CDP + H+ + Phosphate | cytosol | 3.6.1.5 | WP_073324349.1 | -
Ribonucleoside-diphosphate reductase (CDP) | CDP + Reduced thioredoxin -> DCDP + H2O + Oxidized thioredoxin | cytosol | 1.17.4.1 | WP_073324364.1 or (WP_073324613.1 and WP_073324844.1) or (WP_073324364.1 and WP_073324613.1 and WP_073324844.1) or (WP_073324613.1 and WP_073324844.1 and WP_073325094.1) | -
Cytidylate kinase (dCMP) | ATP + DCMP <-> ADP + DCDP | cytosol | 2.7.4.25 | WP_073324608.1 | -
Nucleoside-diphosphate kinase (ATP:dCDP) | ATP + DCDP <-> ADP + DCTP | cytosol | 2.7.4.6 | WP_073322858.1 or WP_073323091.1 | -
DCTP deaminase | DCTP + H+ + H2O -> DUTP + Ammonium | cytosol | 3.5.4.13 | WP_073322120.1 | -
Nucleoside-diphosphate kinase (ATP:dUDP) | ATP + DUDP <-> ADP + DUTP | cytosol | 2.7.4.6 | WP_073322858.1 or WP_073323091.1 | -
Nucleoside triphosphate pyrophosphorylase (dctp) | DCTP + H2O -> DCMP + H+ + Diphosphate | cytosol | 3.6.1.65 | WP_073320317.1 | -
5'-nucleotidase (dCMP) | DCMP + H2O -> Deoxycytidine + Phosphate | cytosol | 3.1.3.89 | WP_073324695.1 or WP_073325264.1 | -
Deoxycytidine deaminase | Deoxycytidine + H+ + H2O -> Deoxyuridine + Ammonium | cytosol | 3.5.4.5 | WP_073321407.1 | -
Deoxyuridine kinase (ATP:Deoxyuridine) | ATP + Deoxyuridine -> ADP + DUMP + H+ | cytosol | 2.7.1.21 | WP_073319606.1 | -
5'-nucleotidase (dUMP) | DUMP + H2O -> Deoxyuridine + Phosphate | cytosol | 3.1.3.89 | WP_073317321.1 or WP_073324695.1 or WP_073325264.1 | -
Thymidylate synthase | DUMP + 5,10-Methylenetetrahydrofolate -> 7,8-Dihydrofolate + DTMP | cytosol | 2.1.1.45 | WP_073322236.1 or WP_073325279.1 | -
DTMP kinase | ATP + DTMP <-> ADP + DTDP | cytosol | 2.7.4.9 | WP_073324719.1 | -
Nucleoside-diphosphate kinase (ATP:dTDP) | ATP + DTDP <-> ADP + DTTP | cytosol | 2.7.4.6 | WP_073322858.1 or WP_073323091.1 | -
Nucleoside triphosphate pyrophosphorylase (dttp) | DTTP + H2O -> DTMP + H+ + Diphosphate | cytosol | 3.6.1.19 | WP_073320317.1 | -
5'-nucleotidase (dTMP) | DTMP + H2O -> Phosphate + Thymidine | cytosol | 3.1.3.89 | WP_073317321.1 or WP_073324695.1 or WP_073325264.1 | -
Thymidine kinase (ATP:thymidine) | ATP + Thymidine -> ADP + DTMP + H+ | cytosol | 2.7.1.21 | WP_073319606.1 | -
Uridylate kinase (dUMP) | ATP + DUMP <-> ADP + DUDP | cytosol | 2.7.4.9 | - | -
Nucleoside triphosphate pyrophosphorylase (ctp) | CTP + H2O -> CMP + H+ + Diphosphate | cytosol | 3.6.1.8 | WP_073320317.1 | -
Diguanylate cyclase | 2 GTP -> 2 Diphosphate + Cyclic diguanosine monophosphate | cytosol | - | WP_073316653.1 or WP_073318657.1 or WP_073320116.1 or WP_073320378.1 or WP_073320607.1 or WP_073321922.1 or WP_073322091.1 or WP_073323294.1 or WP_073323419.1 or WP_073323995.1 or WP_073324509.1 or WP_073324549.1 or WP_073324933.1 or WP_073325020.1 or WP_073325347.1 or WP_084526375.1 or WP_084526450.1 or WP_084526753.1 | -
GTP amine hydrolysis (spontaneous) | GTP + H+ + H2O -> Ammonium + XTP | cytosol | - | none (spontaneous) | -
Nucleoside triphosphate pyrophosphorylase (xtp) | H2O + XTP -> H+ + Diphosphate + Xanthosine 5'-phosphate | cytosol | 3.6.1.66 | WP_073323209.1 | -
5'-nucleotidase (XMP) | H2O + Xanthosine 5'-phosphate -> Phosphate + Xanthosine | cytosol | 3.1.3.5 | WP_073325264.1 | -
Xanthosine hydrolase | H2O + Xanthosine -> D-Ribose + Xanthine | cytosol | 3.2.2.1 | WP_073319704.1 | -
Guanylate cyclase | GTP -> 3',5'-Cyclic GMP + Diphosphate | cytosol | 4.6.1.2 | WP_073324288.1 | -
3',5'-cyclic-nucleotide phosphodiesterase | 3',5'-Cyclic GMP + H2O -> GMP + H+ | cytosol | 3.1.4.35 | WP_073317009.1 | -
Guanylate kinase (GMP:ATP) | ATP + GMP <-> ADP + GDP | cytosol | 2.7.4.8 | WP_073324158.1 | -
5'-nucleotidase (GMP) | GMP + H2O -> Guanosine + Phosphate | cytosol | 3.1.3.5 | WP_073325264.1 | -
Guanine deaminase | Guanine + H+ + H2O -> Ammonium + Xanthine | cytosol | 3.5.4.3 | WP_084526759.1 | -
Guanine phosphoribosyltransferase | Guanine + 5-Phospho-alpha-D-ribose 1-diphosphate -> GMP + Diphosphate | cytosol | 2.4.2.8 | WP_073324872.1 | -
Linear diguanylate phosphodiesterase | H2O + 5-Phosphoguanylyl(3->5)guanosine -> 2 GMP + H+ | cytosol | - | - | -
Nucleoside-diphosphate kinase (ATP:GDP) | ATP + GDP <-> ADP + GTP | cytosol | 2.7.4.6 | WP_073322858.1 or WP_073323091.1 | -
Nucleoside-diphosphate kinase (ATP:UDP) | ATP + UDP <-> ADP + UTP | cytosol | 2.7.4.6 | WP_073322858.1 or WP_073323091.1 | -
Nucleoside triphosphate pyrophosphorylase (utp) | H2O + UTP -> H+ + Diphosphate + UMP | cytosol | 3.6.1.8 | WP_073320317.1 | -
Nicotinate-nucleotide adenylyltransferase | ATP + H+ + Nicotinate D-ribonucleotide <-> Deamino-NAD+ + Diphosphate | cytosol | 2.7.7.18 | WP_073321493.1 or WP_084526611.1 | -
5'-nucleotidase (CMP) | CMP + H2O -> Cytidine + Phosphate | cytosol | 3.1.3.91 | WP_073325264.1 | -
Cytidine deaminase | Cytidine + H+ + H2O -> Ammonium + Uridine | cytosol | 3.5.4.5 | WP_073321407.1 | -
Cytidine kinase (GTP) | Cytidine + GTP -> CMP + GDP + H+ | cytosol | 2.7.1.48 | WP_073325143.1 | -
5'-nucleotidase (AMP) | AMP + H2O -> Adenosine + Phosphate | cytosol | 3.1.3.5 | WP_073325264.1 | -
Adenosine deaminase | Adenosine + H+ + H2O -> Inosine + Ammonium | cytosol | 3.5.4.4 | WP_073324634.1 or WP_073324918.1 or WP_073324922.1 | -
Adenosine kinase | Adenosine + ATP -> ADP + AMP + H+ | cytosol | 2.7.1.74 | WP_073322858.1 | -
Nucleoside-triphosphatase (GTP) | GTP + H2O -> GDP + H+ + Phosphate | cytosol | 3.6.5.6 | WP_073324349.1 | -
Nucleoside triphosphate pyrophosphorylase (gtp) | GTP + H2O -> GMP + H+ + Diphosphate | cytosol | 3.6.1.8 | WP_073320317.1 or WP_073323890.1 | -
Nucleoside triphosphate pyrophosphorylase (atp) | ATP + H2O -> AMP + H+ + Diphosphate | cytosol | 3.6.1.8 | WP_073320317.1 | -
Nucleoside triphosphate tripolyhydrolase | GTP + H2O -> Guanosine + Inorganic triphosphate | cytosol | - | WP_073319807.1 or WP_073324696.1 | -
Ribonucleoside-diphosphate reductase (ADP) | ADP + Reduced thioredoxin -> DADP + H2O + Oxidized thioredoxin | cytosol | 1.17.4.1 | WP_073324364.1 or (WP_073324613.1 and WP_073324844.1) or (WP_073324364.1 and WP_073324613.1 and WP_073324844.1) or (WP_073324613.1 and WP_073324844.1 and WP_073325094.1) | -
Deoxyadenylate kinase | ATP + DAMP <-> ADP + DADP | cytosol | 2.7.4.3 | WP_073322858.1 or WP_073323205.1 | -
Nucleoside-diphosphate kinase (ATP:dADP) | ATP + DADP <-> ADP + DATP | cytosol | 2.7.4.6 | WP_073322858.1 or WP_073323091.1 | -
DATP amine hydrolysis (spontaneous) | DATP + H+ + H2O -> DITP + Ammonium | cytosol | - | none (spontaneous) | -
Nucleoside triphosphate pyrophosphorylase (ditp) | DITP + H2O -> DIMP + H+ + Diphosphate | cytosol | 3.6.1.66 | WP_073323209.1 | -
5'-nucleotidase (dIMP) | DIMP + H2O -> Deoxyinosine + Phosphate | cytosol | - | WP_073324695.1 or WP_073325264.1 | -
Nucleoside triphosphate pyrophosphorylase (datp) | DATP + H2O -> DAMP + H+ + Diphosphate | cytosol | 3.6.1.19 | WP_073320317.1 or WP_073325011.1 | -
5'-nucleotidase (dAMP) | DAMP + H2O -> Deoxyadenosine + Phosphate | cytosol | 3.1.3.89 | WP_073324695.1 or WP_073325264.1 | -
Deoxyadenosine deaminase | Deoxyadenosine + H+ + H2O -> Deoxyinosine + Ammonium | cytosol | 3.5.4.4 | WP_073324634.1 or WP_073324918.1 or WP_073324922.1 | -
Ribonucleoside-diphosphate reductase (GDP) | GDP + Reduced thioredoxin -> DGDP + H2O + Oxidized thioredoxin | cytosol | 1.17.4.1 | WP_073324364.1 or (WP_073324613.1 and WP_073324844.1) or (WP_073324364.1 and WP_073324613.1 and WP_073324844.1) or (WP_073324613.1 and WP_073324844.1 and WP_073325094.1) | -
Deoxyguanylate kinase (dGMP:ATP) | ATP + DGMP <-> ADP + DGDP | cytosol | 2.7.4.8 | WP_073324158.1 | -
Nucleoside-diphosphate kinase (ATP:dGDP) | ATP + DGDP <-> ADP + DGTP | cytosol | 2.7.4.6 | WP_073322858.1 or WP_073323091.1 | -
Nucleoside triphosphate pyrophosphorylase (dgtp) | DGTP + H2O -> DGMP + H+ + Diphosphate | cytosol | 3.6.1.19 | WP_073320317.1 or WP_073323890.1 | -
5'-nucleotidase (dGMP) | DGMP + H2O -> Deoxyguanosine + Phosphate | cytosol | 3.1.3.89 | WP_073324695.1 or WP_073325264.1 | -
Nucleoside triphosphate tripolyhydrolase | DGTP + H2O -> Deoxyguanosine + Inorganic triphosphate | cytosol | 3.1.5.1 | WP_073319807.1 or WP_073324696.1 | -
Ribonucleoside-diphosphate reductase (UDP) | Reduced thioredoxin + UDP -> DUDP + H2O + Oxidized thioredoxin | cytosol | 1.17.4.1 | WP_073324364.1 or (WP_073324613.1 and WP_073324844.1) or (WP_073324364.1 and WP_073324613.1 and WP_073324844.1) or (WP_073324613.1 and WP_073324844.1 and WP_073325094.1) | -
Ribonucleoside-triphosphate reductase (GTP) (flavodoxin) | GTP + Flavodoxin (reduced) - obsolete -> DGTP + H2O + Flavodoxin (oxidized) - obsolete | cytosol | - | - | -